Pathway: Lysine biosynthesis - Candidatus Ecksteinia adelgidicola
KEGG pathway eag00300
Organism: Candidatus Ecksteinia adelgidicola (Prokaryotes > Bacteria > other Gammaproteobacteria > unclassified Gammaproteobacteria)
The steps and any description are KEGG's general ones. This genome's genes are matched to them by orthology.
Only part of this genome's gene assignments is listed here.
Class: Metabolism > Amino acid metabolism

Reactions:
meso-2,6-Diaminoheptanedioate => UDP-N-acetylmuramoyl-L-alanyl-gamma-D-glutamyl-meso-2,6-diaminopimelate. ATP + UDP-N-acetylmuramoyl-L-alanyl-D-glutamate + meso-2,6-Diaminoheptanedioate <=> ADP + Orthophosphate + UDP-N-acetylmuramoyl-L-alanyl-gamma-D-glutamyl-meso-2,6-diaminopimelate (R02788, EC 6.3.2.13). Catalysed by UDP-N-acetylmuramoyl-L-alanyl-D-glutamate--2,6-diaminopimelate ligase: murE (F7X37_00293).
UDP-N-acetylmuramoyl-L-alanyl-gamma-D-glutamyl-meso-2,6-diaminopimelate => UDP-N-acetylmuramoyl-L-alanyl-D-glutamyl-6-carboxy-L-lysyl-D-alanyl-D-alanine. ATP + UDP-N-acetylmuramoyl-L-alanyl-gamma-D-glutamyl-meso-2,6-diaminopimelate + D-Alanyl-D-alanine <=> ADP + Orthophosphate + UDP-N-acetylmuramoyl-L-alanyl-D-glutamyl-6-carboxy-L-lysyl-D-alanyl-D-alanine (R04617, EC 6.3.2.10). Catalysed by UDP-N-acetylmuramoyl-tripeptide--D-alanyl-D-alanine ligase: murF (F7X37_00294).
